Bostr.3640s0048 targets
Boechera stricta, PlantRegMap

Method: promoter motif matches that lie in conserved elements or pass the FunTFBS conservation filter

Targets with a functional binding site (FunTFBS) (21):
Bostr.2902s0114, Bostr.18473s0300, Bostr.30275s0244, Bostr.26833s0977, Bostr.0568s0112, Bostr.0697s0157, Bostr.25463s0031, Bostr.1460s0007, Bostr.0568s0494, Bostr.11568s0008, Bostr.7128s0239, Bostr.0556s0395, Bostr.0568s0163, Bostr.7128s0240, Bostr.1460s0206, Bostr.13129s0234, Bostr.25219s0129, Bostr.26833s0041, Bostr.26326s0018, Bostr.1460s0207, Bostr.23794s0089

Targets with a motif in a conserved element (122):
Bostr.0124s0069, Bostr.0556s0574, Bostr.0556s0631, Bostr.0556s0738, Bostr.0556s0786, Bostr.0568s0015, Bostr.0568s0216, Bostr.0568s0568, Bostr.10040s0150, Bostr.10273s0055, Bostr.10273s0416, Bostr.10273s0430, Bostr.12302s0006, Bostr.12302s0034, Bostr.12302s0150, Bostr.12659s0112, Bostr.12659s0320, Bostr.12659s0399, Bostr.13158s0042, Bostr.13175s0049, Bostr.13553s0006, Bostr.14419s0012, Bostr.1460s0028, Bostr.1460s0029, Bostr.15654s0002,
Bostr.15697s0055, Bostr.15697s0100, Bostr.15697s0160, Bostr.15697s0382, Bostr.15774s0249, Bostr.15774s0332, Bostr.16335s0073, Bostr.16335s0074, Bostr.1774s0008, Bostr.18351s0138, Bostr.18351s0153, Bostr.18351s0382, Bostr.18473s0088, Bostr.18473s0125, Bostr.18473s0381, Bostr.19046s0106, Bostr.19424s0570, Bostr.19424s0599, Bostr.19424s0634, Bostr.19424s0884, Bostr.19424s0988, Bostr.19427s0023, Bostr.19427s0040, Bostr.20129s0363, Bostr.20129s0491,
Bostr.20903s0006, Bostr.20903s0020, Bostr.2128s0037, Bostr.2128s0123, Bostr.22157s0038, Bostr.23794s0722, Bostr.24513s0101, Bostr.25219s0079, Bostr.25219s0207, Bostr.25219s0236, Bostr.25219s0543, Bostr.25219s0562, Bostr.25463s0149, Bostr.25463s0304, Bostr.25463s0387, Bostr.25494s0036, Bostr.25570s0010, Bostr.2570s0249, Bostr.25849s0009, Bostr.25993s0450, Bostr.26326s0074, Bostr.26326s0138, Bostr.26527s0319, Bostr.26527s0320, Bostr.26675s0216,
Bostr.26675s0342, Bostr.26833s0254, Bostr.27895s0055, Bostr.27895s0115, Bostr.27991s0028, Bostr.27991s0029, Bostr.27991s0130, Bostr.27991s0158, Bostr.27991s0166, Bostr.28625s0037, Bostr.2902s0022, Bostr.2902s0169, Bostr.29827s0123, Bostr.29827s0271, Bostr.2983s0022, Bostr.2983s0030, Bostr.30275s0158, Bostr.30275s0159, Bostr.30275s0241, Bostr.30275s0282, Bostr.30275s0317, Bostr.30275s0354, Bostr.30275s0413, Bostr.3148s0144, Bostr.3288s0067,
Bostr.3288s0071, Bostr.3288s0168, Bostr.3288s0169, Bostr.3359s0078, Bostr.3359s0123, Bostr.6251s0107, Bostr.6864s0014, Bostr.6864s0071, Bostr.7128s0012, Bostr.7128s0135, Bostr.7128s0190, Bostr.7128s0380, Bostr.7128s0669, Bostr.7200s0126, Bostr.7867s0192, Bostr.7867s0319, Bostr.7867s0563, Bostr.7867s0589, Bostr.7867s1041, Bostr.7867s1283, Bostr.7867s1419, Bostr.7867s1620
